Metabolic network seed_Seed243230_1 of Deinococcus radiodurans (strain ATCC 13939 / DSM 20539 / JCM 16871 / CCUG 27074 / LMG 4051 / NBRC 15346 / NCIMB 9279 / VKM B-1422 / R1): one group of reactions.

- S-Adenosyl-L-homocysteine homocysteinylribohydrolase (rxn00143): S-adenosyl-L-homocysteine + H2O <=> S-(5-deoxy-D-ribos-5-yl)-L-homocysteine + adenine [cytoplasm]. Genes: peg.1633
- Methylthioadenosine methylthioribohydrolase (rxn01021): S-methyl-5'-thioadenosine + H2O <=> adenine + 5-(methylsulfanyl)-D-ribose [cytoplasm]. Genes: peg.1633
- Guanosine ribohydrolase (rxn01226): guanosine + H2O <=> D-ribose + guanine [cytoplasm]. Genes: peg.585
- Inosine ribohydrolase (rxn01299): inosine + H2O <=> D-ribose + hypoxanthine [cytoplasm]. Genes: peg.585
- maltose glucohydrolase (rxn00022): 2 D-glucose <=> D-maltose + H2O [cytoplasm]. Genes: peg.905
- Xanthosine ribohydrolase (rxn01545): xanthosine + H2O <=> D-ribose + xanthine [cytoplasm]. Genes: peg.585
- chitobiose N-acetylglucosaminohydrolase (rxn00016): N,N'-diacetylchitobiose + H2O <=> 2 N-acetyl-D-glucosamine [cytoplasm]. Genes: peg.1516
- Adenosine ribohydrolase (rxn00927): adenosine + H2O <=> D-ribose + adenine [cytoplasm]. Genes: peg.585

Group: Hydrolases: glycosylases (EC 3.2)
